Organism: Phyllostachys edulis
Source: MapMan bin assignment (PLAZA 5.0)

Genes assigned to this bin (1):
- PH02Gene27148

MapMan bin: Amino acid metabolism > degradation > branched-chain amino acid > isoleucine > 3-hydroxypropionate dehydrogenase
Identifier: 4.2.7.7.1
Parent bin: Amino acid metabolism > degradation > branched-chain amino acid > isoleucine
